Organism: Amycolatopsis endophytica. Proteins placed by automatic annotation (unreviewed entries).

Sub-pathway: L-tryptophan from chorismate
Step 1 of 5: anthranilate synthase (EC 4.1.3.27). Genes: trpE (HNR02_003661, A0A853B553)
  chorismate + L-glutamine = anthranilate + pyruvate + L-glutamate + H(+) [RHEA:21732]
Step 2 of 5: anthranilate phosphoribosyltransferase (EC 2.4.2.18). Genes: trpD (HNR02_003610, A0A853B693)
  N-(5-phospho-beta-D-ribosyl)anthranilate + diphosphate = 5-phospho-alpha-D-ribose 1-diphosphate + anthranilate [RHEA:11768]
Step 3 of 5: phosphoribosylanthranilate isomerase (EC 5.3.1.24). Genes: trpF (HNR02_004226, A0A853B6M3)
  N-(5-phospho-beta-D-ribosyl)anthranilate = 1-(2-carboxyphenylamino)-1-deoxy-D-ribulose 5-phosphate [RHEA:21540]
Step 4 of 5: indole-3-glycerol-phosphate synthase (EC 4.1.1.48). Genes: trpC (HNR02_003663, A0A853B5R7)
  1-(2-carboxyphenylamino)-1-deoxy-D-ribulose 5-phosphate + H(+) = (1S,2R)-1-C-(indol-3-yl)glycerol 3-phosphate + CO2 + H2O [RHEA:23476]
Step 5 of 5: tryptophan synthase (EC 4.2.1.20). Genes: trpA (HNR02_003665, A0A853B6A9), trpB (HNR02_003664, A0A853B6H7)
  (1S,2R)-1-C-(indol-3-yl)glycerol 3-phosphate + L-serine = D-glyceraldehyde 3-phosphate + L-tryptophan + H2O [RHEA:10532]

Pathway: L-tryptophan biosynthesis (amino-acid biosynthesis) in Amycolatopsis endophytica.
